Pathway: D-Amino acid metabolism - Flavobacterium okayamense
KEGG pathway fok00470
Organism: Flavobacterium okayamense (Prokaryotes > Bacteria > Bacteroidota > Flavobacterium)
Projected from a reference pathway through KEGG orthologs, so not all of it need apply to this organism.
Only part of this genome's gene assignments is listed here.
Class: Metabolism > Metabolism of other amino acids

Reactions:
L-Alanine <=> D-Alanine (R00401, EC 5.1.1.1). Catalysed by Alr-MurF fusion protein: mur_alr (KK2020170_04700).
D-Alanine => D-Alanyl-D-alanine. ATP + 2 D-Alanine <=> ADP + Orthophosphate + D-Alanyl-D-alanine (R01150, EC 6.3.2.4). Catalysed by D-alanine-D-alanine ligase: ddl (KK2020170_17790).
D-Glutamine => D-Glutamate. D-Glutamine + H2O <=> D-Glutamate + Ammonia (R01579, EC 3.5.1.2). Catalysed by glutaminase: glsA (KK2020170_15230).
D-Glutamate => UDP-N-acetylmuramoyl-L-alanyl-D-glutamate. ATP + UDP-N-acetylmuramoyl-L-alanine + D-Glutamate <=> ADP + Orthophosphate + UDP-N-acetylmuramoyl-L-alanyl-D-glutamate (R02783, EC 6.3.2.9). Catalysed by UDP-N-acetylmuramoylalanine--D-glutamate ligase: murD (KK2020170_02370).
L-Glutamate <=> D-Glutamate (R00260, EC 5.1.1.3). Catalysed by glutamate racemase: murI (KK2020170_10420).
LL-2,6-Diaminoheptanedioate <=> meso-2,6-Diaminoheptanedioate (R02735, EC 5.1.1.7). Catalysed by diaminopimelate epimerase: dapF (KK2020170_00080).
meso-2,6-Diaminoheptanedioate => L-Lysine. meso-2,6-Diaminoheptanedioate <=> L-Lysine + CO2 (R00451, EC 4.1.1.20). Catalysed by diaminopimelate decarboxylase: KK2020170_24070.
